RNA processing > RNA surveillance > mRNA deadenylation-dependent decay > XRN4-exoribonuclease cofactor (LARP1)
Trochodendron aralioides, MapMan bin assignment (PLAZA 5.0)

Identifier: 16.4.2.4
Parent bin: RNA processing > RNA surveillance > mRNA deadenylation-dependent decay

Genes assigned to this bin (1):
- TAR636G0566
